# ABC transporters - Rhodococcus qingshengii
KEGG pathway rqi02010
Organism: Rhodococcus qingshengii (Prokaryotes > Bacteria > Actinomycetota > Rhodococcus)
Projected from a reference pathway through KEGG orthologs, so not all of it need apply to this organism.
Class: Environmental Information Processing > Membrane transport

Interactions and regulation (reference wiring, genes placed by orthology):
* Sulfate/Thiosulfate is linked to the complex of C1M55_18505 [cysA] + cysW + cysT (relation type not given).
* Orthophosphate is linked to the complex of C1M55_24470 [pstB] + pstA + pstC + pstS (relation type not given).
* L-Glutamine is linked to the complex of C1M55_21985 [glnQ] + C1M55_21980 [glnH] (relation type not given).
* Lipopolysaccharide is linked to the complex of C1M55_01300 [wzt] + C1M55_01305 [wzm] (relation type not given).
* Taurine is linked to the complex of C1M55_24760 [tauB] + C1M55_24770 [tauC] + C1M55_24765 [tauA] (relation type not given).
* Alkanesulfonate is linked to the complex of C1M55_30000 [ssuB] + C1M55_29995 [ssuC] + C1M55_29990 [ssuA]/C1M55_30025 [ssuA] (relation type not given).
* Hemine is linked to the complex of C1M55_25985 [hrtA]/C1M55_00535 [hrtA] + C1M55_00530 [hrtB]/C1M55_25990 [hrtB] (relation type not given).
* Molybdate is linked to the complex of C1M55_23490 [modC] + modB + modA (relation type not given).
* L-Glutamate is linked to the complex of C1M55_13925 [gluA] + C1M55_13910 [gluD] + C1M55_13915 [gluC] + C1M55_13920 [gluB] (relation type not given).
* 2-Aminoethylphosphonate is linked to the complex of C1M55_12985 [phnV] + C1M55_12995 [phnT] + C1M55_12990 [phnU] (relation type not given).
* Maltose/Maltodextrin is linked to C1M55_18155 [msmX]/C1M55_20455 [msmX]/C1M55_30235 [msmX] (relation type not given).
* Betaine/Choline/L-Proline is linked to the complex of C1M55_24915 [opuA]/C1M55_25960 [opuA]/C1M55_20380 [opuA] + C1M55_24910 [opuBD] group (C1M55_24910 [opuBD], C1M55_24920 [opuBD], C1M55_25955 [opuBD], C1M55_25950 [opuBD], C1M55_20385 [opuBD], C1M55_20390 [opuBD]) + C1M55_24925 [opuC] group (C1M55_24925 [opuC], C1M55_25945 [opuC], C1M55_20370 [opuC], C1M55_20375 [opuC]) (relation type not given).
* Galactose oligosaccharide/Cyclomaltodextrin/Maltodextrin is linked to C1M55_18155 [msmX]/C1M55_20455 [msmX]/C1M55_30235 [msmX] (relation type not given).
* L-Valine/L-Leucine/L-Isoleucine is linked to the complex of C1M55_07930 [livF] group (C1M55_07930 [livF], C1M55_06875 [livF], C1M55_08565 [livF], C1M55_16615 [livF], C1M55_22595 [livF]) + livG group (livG, C1M55_06870 [livG], C1M55_08560 [livG], C1M55_16610 [livG], C1M55_07925 [livG]) + C1M55_16605 [livM]/C1M55_07920 [livM]/C1M55_22585 [livM] + C1M55_06865 [livH] group (C1M55_06865 [livH], C1M55_22590 [livH], C1M55_07915 [livH], C1M55_08555 [livH], C1M55_16600 [livH]) + C1M55_07910 [livK] group (C1M55_07910 [livK], C1M55_06860 [livK], C1M55_22580 [livK], C1M55_16620 [livK]) (relation type not given).
* Melibiose/Raffinose/Isomaltotriose is linked to C1M55_18155 [msmX]/C1M55_20455 [msmX]/C1M55_30235 [msmX] (relation type not given).
* Mannitol/D-Sorbitol is linked to the complex of C1M55_18155 [msmX]/C1M55_20455 [msmX]/C1M55_30235 [msmX] + C1M55_18160 [smoG] + C1M55_18165 [smoF] + C1M55_18170 [smoE] (relation type not given).
* D-Methionine is linked to the complex of C1M55_25665 [metN] + C1M55_25670 [metI] + C1M55_25660 [metQ] (relation type not given).
* Urea is linked to the complex of urtE + urtD + urtC + urtB + urtA/C1M55_02765 [urtA]/C1M55_30320 [urtA] (relation type not given).
* Sucrose/Maltose/alpha,alpha-Trehalose is linked to C1M55_18155 [msmX]/C1M55_20455 [msmX]/C1M55_30235 [msmX] (relation type not given).
* Oligopeptide is linked to the complex of C1M55_02795 [oppF] + C1M55_02790 [oppC] + C1M55_02785 [oppB] + C1M55_02780 [oppA] (relation type not given).
* alpha,alpha-Trehalose/Maltose is linked to the complex of C1M55_20460 [thuG]/C1M55_30220 [thuG] + C1M55_30225 [thuF]/C1M55_20465 [thuF] + C1M55_30230 [thuE]/C1M55_20470 [thuE] (relation type not given).
* Cellobiose is linked to C1M55_18155 [msmX]/C1M55_20455 [msmX]/C1M55_30235 [msmX] (relation type not given).
* alpha-1,5-L-Arabinobiose/alpha-1,5-L-Arabinotriose/alpha-1,5-L-Arabinotetraose is linked to C1M55_18155 [msmX]/C1M55_20455 [msmX]/C1M55_30235 [msmX] (relation type not given).
* Chitobiose is linked to C1M55_18155 [msmX]/C1M55_20455 [msmX]/C1M55_30235 [msmX] (relation type not given).
* Phospholipid is linked to the complex of C1M55_08720 [mlaF] + C1M55_03765 [mlaE] group (C1M55_03765 [mlaE], C1M55_03770 [mlaE], C1M55_04520 [mlaE], C1M55_04525 [mlaE], C1M55_04760 [mlaE], C1M55_04765 [mlaE], C1M55_08725 [mlaE], C1M55_08730 [mlaE], C1M55_16775 [mlaE], C1M55_16780 [mlaE]) + C1M55_03735 [mlaD] group (C1M55_03735 [mlaD], C1M55_03740 [mlaD], C1M55_03750 [mlaD], C1M55_03755 [mlaD], C1M55_04490 [mlaD], C1M55_04495 [mlaD], C1M55_04505 [mlaD], C1M55_04510 [mlaD], C1M55_04770 [mlaD], C1M55_04775 [mlaD], C1M55_04780 [mlaD], C1M55_04785 [mlaD], C1M55_04790 [mlaD], C1M55_04795 [mlaD], C1M55_08740 [mlaD], C1M55_08745 [mlaD], C1M55_08755 [mlaD], C1M55_08760 [mlaD], C1M55_23940 [mlaD], C1M55_16745 [mlaD], C1M55_16750 [mlaD], C1M55_16755 [mlaD], C1M55_16760 [mlaD], C1M55_16765 [mlaD], C1M55_16770 [mlaD], C1M55_03745 [mlaD], C1M55_03760 [mlaD], C1M55_04500 [mlaD], C1M55_04515 [mlaD], C1M55_08735 [mlaD], C1M55_08750 [mlaD]) (relation type not given).
* Manganese is linked to the complex of C1M55_30455 [mntA] + C1M55_30450 [mntB] + C1M55_30460 [mntC] (relation type not given).
* Coelichelin/Fe-enterobactin is linked to the complex of C1M55_29310 [fepB] group (C1M55_29310 [fepB], C1M55_13650 [fepB], C1M55_05095 [fepB], C1M55_27295 [desE], C1M55_21860 [desE], C1M55_12840 [fagD], C1M55_18750 [fagD], C1M55_29495 [fagD], C1M55_05030 [fagD], C1M55_13110 [fagD], C1M55_17090 [fagD], C1M55_14305 [fagD], C1M55_18535 [fagD], C1M55_28870 [fagD], C1M55_23290 [fagD], C1M55_20755 [fagD], C1M55_07795 [fagD], C1M55_01590 [fagD], C1M55_12300 [fagD], C1M55_05160 [fagD], C1M55_02490 [fagD], C1M55_05115 [fagD], C1M55_00785 [fagD]) + C1M55_01595 [fepD] group (C1M55_01595 [fepD], C1M55_15505 [fepD], C1M55_21880 [fepD], C1M55_29305 [fepD]) + fecE/C1M55_01605 [fepC]/C1M55_15495 [fepC] + C1M55_29300 [fepG] group (C1M55_29300 [fepG], C1M55_01600 [fepG], C1M55_15500 [fepG], C1M55_21875 [fepG]) (relation type not given).
* D-Glucose/D-Mannose is linked to C1M55_18155 [msmX]/C1M55_20455 [msmX]/C1M55_30235 [msmX] (relation type not given).
* AI-2/D-Ribose/D-Xylose is linked to the complex of C1M55_26590 [rbsA] + C1M55_26585 [rbsC] + C1M55_26595 [rbsB] (relation type not given).
* Biotin is linked to the complex of C1M55_13860 [bioN] + C1M55_13865 [bioM] + C1M55_13870 [bioY] (relation type not given).
* Biotin is linked to the complex of C1M55_13580 [ecfT] + C1M55_13870 [bioY] (relation type not given).
* sn-Glycerol 3-phosphate is linked to the complex of C1M55_25125 [ugpC] + C1M55_25135 [ugpE] + C1M55_25140 [ugpA] + C1M55_25130 [ugpB] (relation type not given).

Genes:
* C1M55_18520: sulfate ABC transporter substrate-binding protein [K23163]
* cysT (C1M55_18515): sulfate ABC transporter permease subunit CysT [K02046]
* cysW (C1M55_18510): sulfate ABC transporter permease subunit CysW [K02047]
* C1M55_18505: sulfate ABC transporter ATP-binding protein [K02045; EC 7.3.2.3]
* C1M55_24765: aliphatic sulfonate ABC transporter substrate-binding protein [K15551]
* C1M55_24770: ABC transporter permease [K15552]
* C1M55_24760: ABC transporter ATP-binding protein [K10831; EC 7.6.2.7]
* C1M55_29990: ABC transporter substrate-binding protein [K15553]
* C1M55_30025: ABC transporter substrate-binding protein [K15553]
* C1M55_29995: ABC transporter permease [K15554]
* C1M55_30000: ABC transporter ATP-binding protein [K15555; EC 7.6.2.14]
* modA (C1M55_23500): molybdate ABC transporter substrate-binding protein [K02020]
* modB (C1M55_23495): molybdate ABC transporter permease subunit [K02018]
* C1M55_23490: molybdenum ABC transporter ATP-binding protein [K02017; EC 7.3.2.5]
* C1M55_12985: ABC transporter permease [K11082]
* C1M55_12990: 2-aminoethylphosphonate ABC transporter permease subunit [K11083]
* C1M55_12995: ABC transporter ATP-binding protein [K11084]
* C1M55_24925: glycine/betaine ABC transporter substrate-binding protein [K05845]
* C1M55_25945: glycine/betaine ABC transporter substrate-binding protein [K05845]
* C1M55_20370: ABC transporter substrate-binding protein [K05845]
* C1M55_20375: glycine/betaine ABC transporter substrate-binding protein [K05845]
* C1M55_24910: ABC transporter permease [K05846]
* C1M55_24920: ABC transporter permease [K05846]
* C1M55_25955: ABC transporter permease [K05846]
* C1M55_25950: ABC transporter permease [K05846]
* C1M55_20385: ABC transporter permease [K05846]
* C1M55_20390: ABC transporter permease [K05846]
* C1M55_24915: ABC transporter [K05847; EC 7.6.2.9]
* C1M55_25960: glycine/betaine ABC transporter ATP-binding protein [K05847; EC 7.6.2.9]
* C1M55_20380: proline/glycine betaine ABC transporter ATP-binding protein [K05847; EC 7.6.2.9]
* C1M55_18155: sn-glycerol-3-phosphate ABC transporter ATP-binding protein UgpC [K10112; EC 7.5.2.-]
* C1M55_20455: sn-glycerol-3-phosphate ABC transporter ATP-binding protein UgpC [K10112; EC 7.5.2.-]
* C1M55_30235: ABC transporter ATP-binding protein [K10112; EC 7.5.2.-]
* C1M55_18170: sugar ABC transporter substrate-binding protein [K10227]
* C1M55_18165: sugar ABC transporter permease [K10228]
* C1M55_18160: carbohydrate ABC transporter permease [K10229]
* C1M55_30230: ABC transporter substrate-binding protein [K10236]
* C1M55_20470: ABC transporter substrate-binding protein [K10236]
* C1M55_30225: sugar ABC transporter permease [K10237]
* C1M55_20465: sugar ABC transporter permease [K10237]
* C1M55_20460: carbohydrate ABC transporter permease [K10238]
* C1M55_30220: carbohydrate ABC transporter permease [K10238]
* C1M55_03735: MCE family protein [K02067]
* C1M55_03740: MCE family protein [K02067]
* C1M55_03750: MCE family protein [K02067]
* C1M55_03755: MCE family protein [K02067]
* C1M55_04490: MCE family protein [K02067]
* C1M55_04495: MCE family protein [K02067]
* C1M55_04505: MCE family protein [K02067]
* C1M55_04510: MCE family protein [K02067]
* C1M55_04770: MCE family protein [K02067]
* C1M55_04775: MCE family protein [K02067]
* C1M55_04780: MCE family protein [K02067]
* C1M55_04785: MCE family protein [K02067]
* C1M55_04790: MCE family protein [K02067]
* C1M55_04795: MCE family protein [K02067]
* C1M55_08740: MCE family protein [K02067]
* C1M55_08745: MCE family protein [K02067]
* C1M55_08755: MCE family protein [K02067]
* C1M55_08760: MCE family protein [K02067]
* C1M55_23940: MCE family protein [K02067]
* C1M55_16745: MCE family protein [K02067]
* C1M55_16750: MCE family protein [K02067]
* C1M55_16755: MCE family protein [K02067]
* C1M55_16760: MCE family protein [K02067]
* C1M55_16765: MCE family protein [K02067]
* C1M55_16770: MCE family protein [K02067]
* C1M55_03745: MCE family protein [K02067]
* C1M55_03760: MCE family protein [K02067]
* C1M55_04500: MCE family protein [K02067]
* C1M55_04515: MCE family protein [K02067]
* C1M55_08735: MCE family protein [K02067]
* C1M55_08750: MCE family protein [K02067]
* C1M55_03765: ABC transporter permease [K02066]
* C1M55_03770: ABC transporter permease [K02066]
* C1M55_04520: ABC transporter permease [K02066]
* C1M55_04525: ABC transporter permease [K02066]
* C1M55_04760: ABC transporter permease [K02066]
* C1M55_04765: ABC transporter permease [K02066]
* C1M55_08725: ABC transporter permease [K02066]
* C1M55_08730: ABC transporter permease [K02066]
* C1M55_16775: ABC transporter permease [K02066]
* C1M55_16780: ABC transporter permease [K02066]
* C1M55_08720: ABC transporter ATP-binding protein [K02065]
* C1M55_26595: sugar ABC transporter substrate-binding protein [K10439]
* C1M55_26585: ABC transporter permease [K10440]
* C1M55_26590: sugar ABC transporter ATP-binding protein [K10441; EC 7.5.2.7]
* C1M55_25130: ABC transporter substrate-binding protein [K05813]
* C1M55_25140: sugar ABC transporter permease [K05814]
* C1M55_25135: carbohydrate ABC transporter permease [K05815]
* C1M55_25125: sn-glycerol-3-phosphate ABC transporter ATP-binding protein UgpC [K05816; EC 7.6.2.10]
* pstS (C1M55_24485): phosphate ABC transporter substrate-binding protein PstS [K02040]
* pstC (C1M55_24480): phosphate ABC transporter permease subunit PstC [K02037]
* pstA (C1M55_24475): phosphate ABC transporter, permease protein PstA [K02038]
* C1M55_24470: phosphate ABC transporter ATP-binding protein [K02036; EC 7.3.2.1]
* C1M55_21980: glutamine ABC transporter permease [K10036]
* C1M55_21985: amino acid ABC transporter ATP-binding protein [K10038; EC 7.4.2.1]
* C1M55_13920: glutamate-binding protein [K10005]
* C1M55_13915: amino acid ABC transporter permease [K10006]
* C1M55_13910: amino acid ABC transporter permease [K10007]
* C1M55_13925: amino acid ABC transporter ATP-binding protein [K10008; EC 7.4.2.1]
* C1M55_07910: ABC transporter substrate-binding protein [K01999]
* C1M55_06860: ABC transporter substrate-binding protein [K01999]
* C1M55_22580: ABC transporter substrate-binding protein [K01999]
* C1M55_16620: amino acid ABC transporter substrate-binding protein [K01999]
* C1M55_06865: branched-chain amino acid ABC transporter permease [K01997]
* C1M55_22590: branched-chain amino acid ABC transporter permease [K01997]
* C1M55_07915: branched-chain amino acid ABC transporter permease [K01997]
* C1M55_08555: ABC transporter permease [K01997]
* C1M55_16600: branched-chain amino acid ABC transporter permease [K01997]
* C1M55_06870: branched-chain amino acid ABC transporter substrate-binding protein [K01995]
* C1M55_16605: branched-chain amino acid ABC transporter permease [K01998]
* C1M55_07920: branched-chain amino acid ABC transporter permease [K01998]
* C1M55_22585: branched-chain amino acid ABC transporter permease [K01998]
* C1M55_08560: ABC transporter ATP-binding protein [K01995]
* livG (C1M55_22600): ABC transporter ATP-binding protein [K01995]
* C1M55_16610: ABC transporter ATP-binding protein [K01995]
* C1M55_07925: ABC transporter ATP-binding protein [K01995]
* C1M55_07930: ABC transporter ATP-binding protein [K01996]
* C1M55_06875: ABC transporter ATP-binding protein [K01996]
* C1M55_08565: ABC transporter ATP-binding protein [K01996]
* C1M55_16615: ABC transporter ATP-binding protein [K01996]
* C1M55_22595: ABC transporter ATP-binding protein [K01996]
* C1M55_25660: ABC transporter substrate-binding protein [K02073]
* C1M55_25670: ABC transporter permease [K02072]
* C1M55_25665: methionine ABC transporter ATP-binding protein [K02071]
* urtA (C1M55_07900): urea ABC transporter substrate-binding protein [K11959]
* C1M55_02765: hypothetical protein [K11959]
* C1M55_30320: nitrile hydratase [K11959]
* urtB (C1M55_07895): urea ABC transporter permease subunit UrtB [K11960]
* urtC (C1M55_07890): urea ABC transporter permease subunit UrtC [K11961]
* urtD (C1M55_07885): urea ABC transporter ATP-binding protein UrtD [K11962]
* urtE (C1M55_07880): urea ABC transporter ATP-binding subunit UrtE [K11963]
* C1M55_02780: ABC transporter substrate-binding protein [K15580]
* C1M55_02785: ABC transporter permease [K15581]
* C1M55_02790: ABC transporter permease [K15582]
* C1M55_02795: ABC transporter ATP-binding protein [K10823]
* C1M55_29310: Fe2+-enterobactin ABC transporter substrate-binding protein [K23185]
* C1M55_13650: iron siderophore-binding protein [K23185]
* C1M55_05095: Fe2+-enterobactin ABC transporter substrate-binding protein [K23185]
* C1M55_27295: ABC transporter substrate-binding protein [K25287]
* C1M55_21860: ABC transporter substrate-binding protein [K25287]
* C1M55_12840: iron-siderophore ABC transporter substrate-binding protein [K25286]
* C1M55_18750: iron-siderophore ABC transporter substrate-binding protein [K25286]
* C1M55_29495: iron ABC transporter substrate-binding protein [K25286]
* C1M55_05030: ABC transporter substrate-binding protein [K25286]
* C1M55_13110: iron-siderophore ABC transporter substrate-binding protein [K25286]
* C1M55_17090: iron-siderophore ABC transporter substrate-binding protein [K25286]
* C1M55_14305: iron-siderophore ABC transporter substrate-binding protein [K25286]
* C1M55_18535: ABC transporter substrate-binding protein [K25286]
* C1M55_28870: ABC transporter substrate-binding protein [K25286]
* C1M55_23290: iron-siderophore ABC transporter substrate-binding protein [K25286]
* C1M55_20755: iron-siderophore ABC transporter substrate-binding protein [K25286]
* C1M55_07795: iron-siderophore ABC transporter substrate-binding protein [K25286]
* C1M55_01590: iron-siderophore ABC transporter substrate-binding protein [K25286]
* C1M55_12300: iron-siderophore ABC transporter substrate-binding protein [K25286]
* C1M55_05160: iron-siderophore ABC transporter substrate-binding protein [K25286]
* C1M55_02490: iron-siderophore ABC transporter substrate-binding protein [K25286]
* C1M55_05115: ABC transporter substrate-binding protein [K25286]
* C1M55_00785: ABC transporter substrate-binding protein [K25286]
* C1M55_01595: iron ABC transporter permease [K23186]
* C1M55_15505: iron ABC transporter [K23186]
* C1M55_21880: Fe(3+)-siderophore ABC transporter permease [K23186]
* C1M55_29305: iron ABC transporter permease [K23186]
* C1M55_29300: Fe(3+)-hydroxamate ABC transporter permease FhuB [K23187]
* C1M55_01600: ABC transporter permease [K23187]
* C1M55_15500: iron ABC transporter [K23187]
* C1M55_21875: iron ABC transporter permease [K23187]
* fecE (C1M55_29295): ABC transporter ATP-binding protein [K23188; EC 7.2.2.17, 7.2.2.-]
* C1M55_01605: ABC transporter ATP-binding protein [K23188; EC 7.2.2.17, 7.2.2.-]
* C1M55_15495: ABC transporter ATP-binding protein [K23188; EC 7.2.2.17, 7.2.2.-]
* fecE (C1M55_21870): ABC transporter ATP-binding protein [K23188; EC 7.2.2.17, 7.2.2.-]
* C1M55_30460: metal ABC transporter substrate-binding protein [K11601]
* C1M55_30450: metal ABC transporter permease [K11602]
* C1M55_30455: metal ABC transporter ATP-binding protein [K11603; EC 7.2.2.5]
* C1M55_13870: biotin transporter BioY [K03523]
* C1M55_13860: energy-coupling factor transporter transmembrane protein EcfT [K16783]
* C1M55_13865: ABC transporter ATP-binding protein [K16784; EC 7.6.2.-]
* C1M55_13580: energy-coupling factor transporter transmembrane protein EcfT [K16785]
* C1M55_01305: ABC transporter permease [K09690]
* C1M55_01300: ABC transporter ATP-binding protein [K09691; EC 7.5.2.14]
* C1M55_00530: ABC transporter permease [K09813]
* C1M55_25990: ABC transporter permease [K09813]
* C1M55_25985: ABC transporter ATP-binding protein [K09814; EC 7.6.2.-]
* C1M55_00535: ABC transporter ATP-binding protein [K09814; EC 7.6.2.-]
* C1M55_11455: ABC transporter permease [K09811]
* ftsE (C1M55_11450): cell division ATP-binding protein FtsE [K09812]
* C1M55_21840: ABC transporter ATP-binding protein [K14698; EC 7.-.-.-]
* C1M55_27085: ABC transporter ATP-binding protein [K14698; EC 7.-.-.-]
* C1M55_21835: ABC transporter ATP-binding protein [K14699; EC 7.-.-.-]
* C1M55_27080: ABC transporter ATP-binding protein [K14699; EC 7.-.-.-]
* C1M55_01840: ABC transporter ATP-binding protein [K18887]
* C1M55_07280: ABC transporter ATP-binding protein [K18887]
* C1M55_01845: ABC transporter ATP-binding protein [K18888]
* C1M55_07275: ABC transporter ATP-binding protein [K18888]
* cydC (C1M55_24535): thiol reductant ABC exporter subunit CydC [K16012]
* cydD (C1M55_24540): thiol reductant ABC exporter subunit CydD [K16013]
* C1M55_26955: ABC transporter ATP-binding protein [K18230]
* C1M55_13480: ABC transporter ATP-binding protein/permease [K02471]
